# Butanoate metabolism - Modestobacter sp. L9-4
KEGG pathway mom00650
Organism: Modestobacter sp. L9-4 (Prokaryotes > Bacteria > Actinomycetota > Modestobacter)
The steps and any description are KEGG's general ones. This genome's genes are matched to them by orthology.
Only part of this genome's gene assignments is listed here.
Class: Metabolism > Carbohydrate metabolism

Reactions
Succinate <=> Fumarate. Quinone + Succinate <=> Hydroquinone + Fumarate (R02164, EC 1.3.5.1). Catalysed by succinate dehydrogenase flavoprotein subunit: KUM42_14885.
Pyruvate => (S)-2-Acetolactate. (S)-2-Acetolactate + CO2 <=> 2 Pyruvate (R00226, EC 2.2.1.6). Catalysed by acetolactate synthase I/III small subunit: ilvN (KUM42_05350).
